Biotin metabolism - Nodularia sphaerocarpa
KEGG pathway nsph00780
Organism: Nodularia sphaerocarpa (Prokaryotes > Bacteria > Cyanobacteriota > Nodularia)
Derived from the reference map by orthology, which does not show that the pathway is active here.
Class: Metabolism > Metabolism of cofactors and vitamins

Biotin (vitamin H or vitamin B7) is the essential cofactor of biotin-dependent carboxylases, such as pyruvate carboxylase and acetyl-CoA carboxylase. Mammals cannot synthesize biotin, while in bacteria, fungi, and plants it is synthesized from pimelate thioester through different pathways. In E. coli and many organisms, pimelate thioester is derived from malonyl-ACP. The pathway starts with the methylation to malonyl-ACP methyl ester, followed by the fatty acid chain elongation cycle to form pimeloyl-ACP methyl ester, which is then demethylated to form pimeloyl-ACP. Pimeloyl-ACP is converted to biotin through the final four steps in the biotin bicyclic ring assembly, which are conserved among biotin-producing organisms. In B. subtilis, biotin is derived from pimeloyl-ACP formed by oxidative cleavage of long-chain acyl-ACPs. Some bacteria synthesize biotin from pimeloyl-CoA derived from pimelate. Biotin is covalently attached to biotin-dependent carboxylase by biotin protein ligase, also known as holocarboxylase synthase in mammals, to form an active holocarboxylase. After degradation of the biotinylated carboxylase into biocytin, it is further degraded by biotinidase to release free biotin, which is recycled in holocarboxylase synthesis. Biotin is catabolized by beta-oxidation of the valeric acid side chain or oxidation of sulfur in the heterocyclic ring.

Biotin biosynthesis, BioU pathway, pimeloyl-ACP/CoA => biotin (module M00950, complete in this genome):
1. Pimeloyl-[acyl-carrier protein] => 8-Amino-7-oxononanoate. Pimeloyl-[acyl-carrier protein] + L-Alanine <=> 8-Amino-7-oxononanoate + Acyl-carrier protein + CO2 (R10124, EC 2.3.1.47). Catalysed by 8-amino-7-oxononanoate synthase: bioF (BDGGKGIB_00074).
2. New starting compound: Pimeloyl-CoA => 8-Amino-7-oxononanoate. Pimeloyl-CoA + L-Alanine <=> 8-Amino-7-oxononanoate + CoA + CO2 (R03210, EC 2.3.1.47). Catalysed by 8-amino-7-oxononanoate synthase: bioF.
3. 8-Amino-7-oxononanoate => 8-Amino-7-(carboxyamino)nonanoate. 8-Amino-7-oxononanoate + Protein lysine + CO2 <=> 8-Amino-7-(carboxyamino)nonanoate + [Protein]-(S)-2-amino-6-oxohexanoate (R12935, EC 2.6.1.121). Catalysed by 8-amino-7-oxononanoate carboxylating dehydrogenase: BDGGKGIB_01917.
4. 8-Amino-7-(carboxyamino)nonanoate => Dethiobiotin. 8-Amino-7-(carboxyamino)nonanoate + ATP <=> Dethiobiotin + ADP + Orthophosphate (R12934, EC 6.3.3.3). Catalysed by dethiobiotin synthetase: bioD1 (BDGGKGIB_03788).
5. Dethiobiotin => Biotin. Dethiobiotin + Sulfur donor + 2 S-Adenosyl-L-methionine + 2 e- + 2 H+ <=> Biotin + 2 L-Methionine + 2 5'-Deoxyadenosine (R01078, EC 2.8.1.6). Catalysed by biotin synthase: bioB (BDGGKGIB_01060).

Pimeloyl-ACP biosynthesis, BioC-BioH pathway, malonyl-ACP => pimeloyl-ACP (module M00572, partly present):
1. Malonyl-[acyl-carrier protein] => Malonyl-[acp] methyl ester. Reaction R09543. No gene is listed for this step.
2. Malonyl-[acp] methyl ester => 3-Ketoglutaryl-[acp] methyl ester. Malonyl-[acp] methyl ester + Malonyl-[acyl-carrier protein] <=> 3-Ketoglutaryl-[acp] methyl ester + CO2 + Acyl-carrier protein (R10115, EC 2.3.1.179). Catalysed by 3-oxoacyl-[acyl-carrier-protein] synthase II: fabF_1 (BDGGKGIB_00087), fabF_2 (BDGGKGIB_00597).
3. 3-Ketoglutaryl-[acp] methyl ester => 3-Hydroxyglutaryl-[acp] methyl ester. 3-Ketoglutaryl-[acp] methyl ester + NADPH + H+ <=> 3-Hydroxyglutaryl-[acp] methyl ester + NADP+ (R10116, EC 1.1.1.100). Catalysed by 3-oxoacyl-[acyl-carrier protein] reductase: fabG_4 (BDGGKGIB_03435).
4. 3-Hydroxyglutaryl-[acp] methyl ester => Enoylglutaryl-[acp] methyl ester. 3-Hydroxyglutaryl-[acp] methyl ester <=> Enoylglutaryl-[acp] methyl ester + H2O (R10117, EC 4.2.1.59). Catalysed by 3-hydroxyacyl-[acyl-carrier-protein] dehydratase: fabZ (BDGGKGIB_02605).
5. Enoylglutaryl-[acp] methyl ester => Glutaryl-[acp] methyl ester. Enoylglutaryl-[acp] methyl ester + NADPH + H+ <=> Glutaryl-[acp] methyl ester + NADP+ (R10118, EC 1.3.1.10). Catalysed by enoyl-[acyl-carrier protein] reductase I: fabI (BDGGKGIB_00747).
6. Glutaryl-[acp] methyl ester => 3-Ketopimeloyl-[acp] methyl ester. Glutaryl-[acp] methyl ester + Malonyl-[acyl-carrier protein] <=> 3-Ketopimeloyl-[acp] methyl ester + CO2 + Acyl-carrier protein (R10119, EC 2.3.1.179). Catalysed by 3-oxoacyl-[acyl-carrier-protein] synthase II: fabF_1, fabF_2.
7. 3-Ketopimeloyl-[acp] methyl ester => 3-Hydroxypimeloyl-[acp] methyl ester. 3-Ketopimeloyl-[acp] methyl ester + NADPH + H+ <=> 3-Hydroxypimeloyl-[acp] methyl ester + NADP+ (R10120, EC 1.1.1.100). Catalysed by 3-oxoacyl-[acyl-carrier protein] reductase: fabG_4.
8. 3-Hydroxypimeloyl-[acp] methyl ester => Enoylpimeloyl-[acp] methyl ester. 3-Hydroxypimeloyl-[acp] methyl ester <=> Enoylpimeloyl-[acp] methyl ester + H2O (R10121, EC 4.2.1.59). Catalysed by 3-hydroxyacyl-[acyl-carrier-protein] dehydratase: fabZ.
9. Enoylpimeloyl-[acp] methyl ester => Pimeloyl-[acyl-carrier protein] methyl ester. Enoylpimeloyl-[acp] methyl ester + NADPH + H+ <=> Pimeloyl-[acyl-carrier protein] methyl ester + NADP+ (R10122, EC 1.3.1.10). Catalysed by enoyl-[acyl-carrier protein] reductase I: fabI.
10. Pimeloyl-[acyl-carrier protein] methyl ester => Pimeloyl-[acyl-carrier protein]. Reaction R09725. No gene is listed for this step.

Further reactions:
7,8-Diaminononanoate => Dethiobiotin. ATP + 7,8-Diaminononanoate + CO2 <=> ADP + Orthophosphate + Dethiobiotin (R03182, EC 6.3.3.3). Catalysed by dethiobiotin synthetase: bioD1.
Biotin => Biotinyl-5'-AMP. ATP + Biotin <=> Diphosphate + Biotinyl-5'-AMP (R01074, EC 6.3.4.15). Catalysed by BirA family transcriptional regulator, biotin operon repressor / biotin---[acetyl-CoA-carboxylase] ligase: birA (BDGGKGIB_01882).
Biotinyl-5'-AMP => Holo-[carboxylase]. Biotinyl-5'-AMP + Apo-[carboxylase] <=> AMP + Holo-[carboxylase] (R05145, EC 6.3.4.15). Catalysed by BirA family transcriptional regulator, biotin operon repressor / biotin---[acetyl-CoA-carboxylase] ligase: birA.

Modules complete in this genome:
Biotin biosynthesis, BioU pathway, pimeloyl-ACP/CoA => biotin (M00950)
